Organism: Oryza minuta

Inferred computationally, by protein orthology, from the curated rice pathway; names of forms and residue numbers follow that pathway's proteins.

Steps in order:

(1) Xylose isomerase
Inputs: D-xylose
Outputs: D-xylulose
Takes place in: cytosol
Enzyme or catalyst: MiLcomp140513_c0_seq2, xylose isomerase activity (EC 5.3.1.5)
Where:
  D-xylose = aldehydo-D-xylose
Next: step 2

(2) Xylulokinase
Inputs: ATP + D-xylulose
Outputs: ADP + D-xylulose 5-phosphate + H+
Takes place in: cytosol
Enzyme or catalyst: MiLcomp141260_c0_seq1, D-xylulokinase activity (EC 2.7.1.17)

Members (2): MiLcomp140513_c0_seq2, MiLcomp141260_c0_seq1

These steps make up the pathway: Xylose degradation
Plant Reactome R-OMI-1119451

Parent pathway: Carbohydrate metabolism